Organism: Digitaria exilis
Source: MapMan bin assignment (PLAZA 5.0)

Genes assigned to this bin (2):
- Dexi1A01G0031280
- Dexi1B01G0030260

MapMan bin: RNA processing > RNA surveillance > exosome complex > EXO9 core complex > component CSL4
Identifier: 16.4.1.1.8
Parent bin: RNA processing > RNA surveillance > exosome complex > EXO9 core complex
